A KEGG organism pathway
Organism: Skermania pinensis (Prokaryotes > Bacteria > Actinomycetota > Skermania)
Derived from the reference map by orthology, which does not show that the pathway is active here.

Reactions:
- Cyclohexanone => epsilon-Caprolactone. Cyclohexanone + Oxygen + NADPH + H+ <=> epsilon-Caprolactone + NADP+ + H2O (R02231, EC 1.14.13.22). Catalysed by cyclohexanone monooxygenase: KV203_08220.
- Adipyl-CoA => 5-Carboxy-2-pentenoyl-CoA. Adipyl-CoA + FAD <=> 5-Carboxy-2-pentenoyl-CoA + FADH2 (R06943, EC 1.3.99.-). Catalysed by acyl-CoA dehydrogenase: KV203_05365.
- 5-Carboxy-2-pentenoyl-CoA => (3S)-3-Hydroxyadipyl-CoA. 5-Carboxy-2-pentenoyl-CoA + H2O <=> (3S)-3-Hydroxyadipyl-CoA (R06942, EC 4.2.1.17). Catalysed by enoyl-CoA hydratase: KV203_04795, KV203_12640; 3-hydroxyacyl-CoA dehydrogenase / enoyl-CoA hydratase / 3-hydroxybutyryl-CoA epimerase: KV203_01450.
- (3S)-3-Hydroxyadipyl-CoA => 3-Oxoadipyl-CoA. (3S)-3-Hydroxyadipyl-CoA + NAD+ <=> 3-Oxoadipyl-CoA + NADH + H+ (R06941, EC 1.1.1.35). Catalysed by 3-hydroxyacyl-CoA dehydrogenase / enoyl-CoA hydratase / 3-hydroxybutyryl-CoA epimerase: KV203_01450.
- Cyclohexane => Cyclohexanol. Cyclohexane + Oxygen + NADH + H+ <=> Cyclohexanol + NAD+ + H2O (R06945, EC 1.14.15.3). Catalysed by alkane 1-monooxygenase: KV203_09945, KV203_15530.

Name of this pathway: Caprolactam degradation - Skermania pinensis
KEGG pathway spin00930
Class: Metabolism > Xenobiotics biodegradation and metabolism
